A KEGG organism pathway
Organism: Phytobacter diazotrophicus (Prokaryotes > Bacteria > Enterobacteria > Phytobacter)
The steps and any description are KEGG's general ones. This genome's genes are matched to them by orthology.

Reaction sequence 1 (genes listed for only part of it)
Step 1: L-Lysine => Cadaverine. L-Lysine <=> Cadaverine + CO2 (R00462, EC 4.1.1.18). Catalysed by lysine decarboxylase: HHA33_23385.
Step 2: Cadaverine => 5-Aminopentanal. Cadaverine + 2-Oxoglutarate <=> 5-Aminopentanal + L-Glutamate (R12214, EC 2.6.1.82). Catalysed by putrescine aminotransferase: ygjG (HHA33_05635).
Step 3: 5-Aminopentanal => 5-Aminopentanoate. 5-Aminopentanal + NAD+ + H2O <=> 5-Aminopentanoate + NADH + H+ (R12215, EC 1.2.1.19). Catalysed by aminobutyraldehyde dehydrogenase: patD (HHA33_14895).
Step 4: 5-Aminopentanoate <=> 5-Oxopentanoate. Reaction R02274. No gene is listed for this step.
Step 5: 5-Oxopentanoate <=> Glutarate. 5-Oxopentanoate + NAD+ + H2O <=> Glutarate + NADH + H+ (R02401, EC 1.2.1.20). Catalysed by succinate-semialdehyde dehydrogenase / glutarate-semialdehyde dehydrogenase: HHA33_04910.
Step 6: Glutarate + 2-Oxoglutarate => (S)-2-Hydroxyglutarate + Succinate. Reaction R12216. No gene is listed for this step.
Step 7: (S)-2-Hydroxyglutarate => 2-Oxoglutarate. Reaction R12217. No gene is listed for this step.

Further reactions
* Crotonoyl-CoA => (S)-3-Hydroxybutanoyl-CoA. (S)-3-Hydroxybutanoyl-CoA <=> Crotonoyl-CoA + H2O (R03026, EC 4.2.1.17). Catalysed by 3-hydroxyacyl-CoA dehydrogenase / enoyl-CoA hydratase / 3-hydroxybutyryl-CoA epimerase: fadJ (HHA33_09750); 3-hydroxyacyl-CoA dehydrogenase / enoyl-CoA hydratase / 3-hydroxybutyryl-CoA epimerase / enoyl-CoA isomerase: fadB (HHA33_00955).
* (S)-3-Hydroxybutanoyl-CoA <=> Acetoacetyl-CoA. (S)-3-Hydroxybutanoyl-CoA + NAD+ <=> Acetoacetyl-CoA + NADH + H+ (R01975, EC 1.1.1.35). Catalysed by 3-hydroxyacyl-CoA dehydrogenase / enoyl-CoA hydratase / 3-hydroxybutyryl-CoA epimerase: fadJ; 3-hydroxyacyl-CoA dehydrogenase / enoyl-CoA hydratase / 3-hydroxybutyryl-CoA epimerase / enoyl-CoA isomerase: fadB.
* Acetoacetyl-CoA => Acetyl-CoA. 2 Acetyl-CoA <=> CoA + Acetoacetyl-CoA (R00238, EC 2.3.1.9). Catalysed by acetyl-CoA C-acetyltransferase: HHA33_07060, HHA33_15475.
* L-Lysine <=> D-Lysine (R00460, EC 5.1.1.10). Catalysed by amino-acid racemase: HHA33_07085.
* 2-Oxoadipate => (R)-2-Hydroxyglutarate. 2-Oxoadipate + Oxygen <=> (R)-2-Hydroxyglutarate + CO2 (R13011, EC 1.13.11.93). Catalysed by 2-oxoadipate dioxygenase/decarboxylase: HHA33_14755.
* (R)-2-Hydroxyglutarate <=> 2-Oxoglutarate (R13036, EC 1.1.-.-). Catalysed by (R)-2-hydroxyglutarate dehydrogenase: HHA33_12985.
* [Dihydrolipoyllysine-residue succinyltransferase] S-glutaryldihydrolipoyllysine => Glutaryl-CoA. Glutaryl-CoA + Enzyme N6-(dihydrolipoyl)lysine <=> CoA + [Dihydrolipoyllysine-residue succinyltransferase] S-glutaryldihydrolipoyllysine (R02571, EC 2.3.1.61). Catalysed by 2-oxoglutarate dehydrogenase E2 component (dihydrolipoamide succinyltransferase): odhB (HHA33_20145).
* Enzyme N6-(dihydrolipoyl)lysine => Enzyme N6-(lipoyl)lysine. Enzyme N6-(dihydrolipoyl)lysine + NAD+ <=> Enzyme N6-(lipoyl)lysine + NADH + H+ (R07618, EC 1.8.1.4). Catalysed by dihydrolipoyl dehydrogenase: lpdA (HHA33_23685).
* D-Lysine <=> 6-Amino-2-oxohexanoate. D-Lysine + 2-Oxo acid <=> 6-Amino-2-oxohexanoate + D-Amino acid (R02851, EC 2.6.1.21). Catalysed by D-alanine transaminase: HHA33_22645.
* 4-Trimethylammoniobutanal => 4-Trimethylammoniobutanoate. 4-Trimethylammoniobutanal + NAD+ + H2O <=> 4-Trimethylammoniobutanoate + NADH + H+ (R03283, EC 1.2.1.3). Catalysed by aldehyde dehydrogenase (NAD+): HHA33_15805.

Name of this pathway: Lysine degradation - Phytobacter diazotrophicus
KEGG pathway pdz00310
Class: Metabolism > Amino acid metabolism
